One subsystem of EMBL GEMs Streptomyces virginiae NRRL ISP 5094, a genome-scale metabolic model of Streptomyces virginiae NRRL ISP 5094: 7 reactions and 15 genes.
The model file names no subsystems; reactions are grouped by the subsystem or pathway that their identifiers have in BiGG, VMH, KEGG or MetaCyc, so a group may be only a fragment of its pathway.

- L-Alanine <-> D-Alanine in the cytosol. Alanine racemase (EC 5.1.1.1), encoded by WP_030900327.1.
- 2-Oxoglutarate + L-Alanine <-> L-Glutamate + Pyruvate in the cytosol. L-alanine transaminase (EC 2.6.1.2), encoded by WP_030823077.1 or WP_030824007.1 or WP_078906017.1.
- 2-Oxoglutarate + L-Aspartate <-> L-Glutamate + Oxaloacetate in the cytosol. Aspartate transaminase (EC 2.6.1.1), encoded by WP_030823077.1 or WP_030824007.1 or WP_030825991.1 or WP_030827268.1 or WP_030896635.1 or WP_030901538.1 or WP_030902578.1 or WP_037942970.1 or WP_078905961.1.
- L-Asparagine + H2O -> L-Aspartate + Ammonium in the cytosol. L-asparaginase (EC 3.5.1.38), encoded by WP_030824031.1.
- L-Aspartate + ATP + L-Glutamine + H2O -> AMP + L-Asparagine + L-Glutamate + H+ + Diphosphate in the cytosol. Asparagine synthase (glutamine-hydrolysing) (EC 6.3.5.4), encoded by WP_030824985.1.
- L-Aspartate + H2O + O2 -> Hydrogen peroxide + Ammonium + Oxaloacetate in the cytosol. L-aspartate oxidase (EC 1.4.3.2), encoded by WP_030817582.1.
- L-Aspartate -> Fumarate + Ammonium in the cytosol. L-aspartase (EC 4.3.1.1), encoded by WP_030828345.1.

Genes: WP_030900327.1, WP_030823077.1, WP_030824007.1, WP_078906017.1, WP_030824031.1, WP_030824985.1, WP_030817582.1, WP_030828345.1, WP_030825991.1, WP_030827268.1, WP_030896635.1, WP_030901538.1, WP_030902578.1, WP_037942970.1, WP_078905961.1

Subsystem: Alanine and Aspartate Metabolism